Organism: Zea mays
Source: MapMan bin assignment (PLAZA 5.0)

Genes assigned to this bin (1):
- LOC100285083 (ribosome biogenesis protein RLP24)

MapMan bin: Protein biosynthesis > ribosome biogenesis > large ribosomal subunit (LSU) > LSU proteome > component RPL24
Identifier: 17.1.2.1.25
Parent bin: Protein biosynthesis > ribosome biogenesis > large ribosomal subunit (LSU) > LSU proteome
